One subsystem of EMBL GEMs Methyloceanibacter superfactus R 67175, a genome-scale metabolic model of Methyloceanibacter superfactus R 67175: 26 reactions and 14 genes.
The model file names no subsystems; reactions are grouped by the subsystem or pathway that their identifiers have in BiGG, VMH, KEGG or MetaCyc, so a group may be only a fragment of its pathway.

1. GlcNAc-anhMurNAc transport in via proton symport (periplasm)
   N-Acetyl-D-glucosamine(anhydrous)N-Acetylmuramic acid [periplasm] + H+ [periplasm] -> N-Acetyl-D-glucosamine(anhydrous)N-Acetylmuramic acid [cytosol] + H+ [cytosol]
   Genes: WP_069440690.1

2. N-Acetyl-D-glucosamine(anhydrous)N-Acetylmuramyl beta -1,4-N-acetylglucosaminidase
   N-Acetyl-D-glucosamine(anhydrous)N-Acetylmuramic acid + H2O -> N-Acetyl-D-glucosamine + 1,6-anhydrous-N-Acetylmuramate  (cytosol)
   Genes: WP_069442033.1 or WP_069442561.1

3. N-acetylglucosamine kinase, EC 2.7.1.59
   N-Acetyl-D-glucosamine + ATP -> N-Acetyl-D-glucosamine 6-phosphate + ADP + H+  (cytosol)

4. 1,6-anhydrous-N-Acetylmuramate kinase
   1,6-anhydrous-N-Acetylmuramate + ATP + H2O -> N-acetylmuramate 6-phosphate + ADP + H+  (cytosol)

5. D alanine D alanine dipeptidase, EC 3.4.13.22
   D-Alanyl-D-alanine + H2O -> 2 D-Alanine  (periplasm)

6. L-alanyl-gamma-glutamate epimerase, EC 5.1.1.20
   L-alanine-D-glutamate <-> L-alanine-L-glutamate  (cytosol)
   Genes: WP_069440766.1

7. L-alanyl-gamma-L-glutamate peptidase, EC 3.4.13.18
   L-alanine-L-glutamate + H2O -> L-Alanine + L-Glutamate  (cytosol)

8. Murein D,D-endopeptidase (murein5px4p) (periplasm)
   H2O + Two disacharide linked murein units, pentapeptide crosslinked tetrapeptide (A2pm->D-ala) (middle of chain) -> Two linked disacharide pentapeptide and tetrapeptide murein units (uncrosslinked, middle of chain)  (periplasm)
   Genes: WP_069442523.1 or WP_083238997.1

9. Murein D,D-endopeptidase (murein4px4px4p) (periplasm)
   H2O + Three disacharide linked murein units (tetrapeptide crosslinked tetrapeptide (A2pm->D-ala) & tetrapeptide corsslinked tetrapeptide (A2pm->D-ala)) (middle of chain) -> Three disacharide linked murein units (tetrapeptide crosslinked tetrapeptide (A2pm->D-ala), one uncrosslinked tetrapaptide) (middle of chain)  (periplasm)
   Genes: WP_069442523.1 or WP_083238997.1

10. Murein lytic transglycosylase (murein4px4p4p) (periplasm)
   Three disacharide linked murein units (tetrapeptide crosslinked tetrapeptide (A2pm->D-ala), one uncrosslinked tetrapaptide) (middle of chain) -> N-Acetyl-D-glucosamine(anhydrous)N-Acetylmuramyl-tetrapeptide + Two disacharide linked murein units, tetrapeptide corsslinked tetrapeptide (A2pm->D-ala) (middle of chain)  (periplasm)
   Genes: WP_069441148.1 or WP_083239263.1 or WP_083239503.1

11. GlcNAc-anhMurNAc tetrapeptide transport in via proton symport (periplasm)
   N-Acetyl-D-glucosamine(anhydrous)N-Acetylmuramyl-tetrapeptide [periplasm] + H+ [periplasm] -> N-Acetyl-D-glucosamine(anhydrous)N-Acetylmuramyl-tetrapeptide [cytosol] + H+ [cytosol]
   Genes: WP_069440690.1

12. N-Acetyl-D-glucosamine(anhydrous)N-Acetylmuramyl-tetrapeptide amidase
   N-Acetyl-D-glucosamine(anhydrous)N-Acetylmuramyl-tetrapeptide + H2O -> L-alanine-D-glutamate-meso-2,6-diaminoheptanedioate-D-alanine + N-Acetyl-D-glucosamine(anhydrous)N-Acetylmuramic acid  (cytosol)
   Genes: WP_083239247.1

13. Tetrapeptide L,D-carboxypeptidase
   L-alanine-D-glutamate-meso-2,6-diaminoheptanedioate-D-alanine + H2O -> L-alanine-D-glutamate-meso-2,6-diaminoheptanedioate + D-Alanine  (cytosol)

14. UDP-N-acetylmuramate:L-alanyl-gamma-D-glutamyl-meso-diaminopimelate ligase
   L-alanine-D-glutamate-meso-2,6-diaminoheptanedioate + ATP + UDP-N-acetylmuramate -> ADP + H+ + Phosphate + UDP-N-acetylmuramoyl-L-alanyl-D-gamma-glutamyl-meso-2,6-diaminopimelate  (cytosol)

15. N-Acetyl-D-glucosamine(anhydrous)N-Acetylmuramyl-tetrapeptide beta -1,4-N-acetylglucosaminidase
   N-Acetyl-D-glucosamine(anhydrous)N-Acetylmuramyl-tetrapeptide + H2O -> N-Acetyl-D-glucosamine + 1,6-anhydrous-N-Acetylmuramyl-tetrapeptide  (cytosol)
   Genes: WP_069442033.1 or WP_069442561.1

16. Anhydrous-N-Acetylmuramyl-tetrapeptide amidase
   1,6-anhydrous-N-Acetylmuramyl-tetrapeptide + H2O -> L-alanine-D-glutamate-meso-2,6-diaminoheptanedioate-D-alanine + 1,6-anhydrous-N-Acetylmuramate  (cytosol)
   Genes: WP_083239247.1

17. Murein D,D-endopeptidase (murein4px4p) (periplasm)
   H2O + Two disacharide linked murein units, tetrapeptide corsslinked tetrapeptide (A2pm->D-ala) (middle of chain) -> Two linked disacharide tetrapeptide murein units (uncrosslinked, middle of chain)  (periplasm)
   Genes: WP_069442523.1 or WP_083238997.1

18. Murein lytic transglycosylase (murein4p4p) (periplasm)
   Two linked disacharide tetrapeptide murein units (uncrosslinked, middle of chain) -> 2 N-Acetyl-D-glucosamine(anhydrous)N-Acetylmuramyl-tetrapeptide  (periplasm)
   Genes: WP_069441148.1 or WP_083239263.1 or WP_083239503.1

19. Murein L,D-endopeptidase (murein3px3p) (periplasm)
   H2O + Two disacharide linked murein units, tripeptide crosslinked tripeptide (A2pm->A2pm) (middle of chain) -> Two linked disacharide tripeptide murein units (uncrosslinked, middle of chain)  (periplasm)
   Genes: WP_069441619.1 or WP_083238987.1 or WP_083239221.1 or WP_083239526.1

20. Murein lytic transglycosylase (murein3p3p) (periplasm)
   Two linked disacharide tripeptide murein units (uncrosslinked, middle of chain) -> 2 N-Acetyl-D-glucosamine(anhydrous)N-Acetylmuramyl-tripeptide  (periplasm)
   Genes: WP_069441148.1 or WP_083239263.1 or WP_083239503.1

21. GlcNAc-anhMurNAc tripeptide transport in via proton symport (periplasm)
   N-Acetyl-D-glucosamine(anhydrous)N-Acetylmuramyl-tripeptide [periplasm] + H+ [periplasm] -> N-Acetyl-D-glucosamine(anhydrous)N-Acetylmuramyl-tripeptide [cytosol] + H+ [cytosol]
   Genes: WP_069440690.1

22. N-Acetyl-D-glucosamine(anhydrous)N-Acetylmuramyl-tripeptide amidase
   N-Acetyl-D-glucosamine(anhydrous)N-Acetylmuramyl-tripeptide + H2O -> L-alanine-D-glutamate-meso-2,6-diaminoheptanedioate + N-Acetyl-D-glucosamine(anhydrous)N-Acetylmuramic acid  (cytosol)
   Genes: WP_083239247.1

23. N-Acetyl-D-glucosamine(anhydrous)N-Acetylmuramyl-tripeptide beta -1,4-N-acetylglucosaminidase
   N-Acetyl-D-glucosamine(anhydrous)N-Acetylmuramyl-tripeptide + H2O -> N-Acetyl-D-glucosamine + 1,6-anhydrous-N-Acetylmuramyl-tripeptide  (cytosol)
   Genes: WP_069442033.1 or WP_069442561.1

24. Anhydrous-N-Acetylmuramyl-tripeptide amidase
   1,6-anhydrous-N-Acetylmuramyl-tripeptide + H2O -> L-alanine-D-glutamate-meso-2,6-diaminoheptanedioate + 1,6-anhydrous-N-Acetylmuramate  (cytosol)
   Genes: WP_083239247.1

25. Murein L,D-endopeptidase (murein5px3p) (periplasm)
   H2O + Two disacharide linked murein units, pentapeptide corsslinked tripeptide (A2pm->A2pm) (middle of chain) -> Two linked disacharide pentapeptide and tripeptide murein units (uncrosslinked, middle of chain)  (periplasm)
   Genes: WP_069441619.1 or WP_083238987.1 or WP_083239221.1 or WP_083239526.1

26. Murein lytic transglycosylase (murein4p3p) (periplasm)
   Two linked disacharide tetrapeptide and tripeptide murein units (uncrosslinked, middle of chain) -> N-Acetyl-D-glucosamine(anhydrous)N-Acetylmuramyl-tripeptide + N-Acetyl-D-glucosamine(anhydrous)N-Acetylmuramyl-tetrapeptide  (periplasm)
   Genes: WP_069441148.1 or WP_083239263.1 or WP_083239503.1

Genes: WP_083239247.1, WP_069442033.1, WP_069442561.1, WP_069440690.1, WP_069440766.1, WP_069442523.1, WP_083238997.1, WP_069441619.1, WP_083238987.1, WP_083239221.1, WP_083239526.1, WP_069441148.1, WP_083239263.1, WP_083239503.1

Subsystem: Murein Recycling